A KEGG organism pathway
Organism: Aeromonas allosaccharophila (Prokaryotes > Bacteria > other Gammaproteobacteria > Aeromonas)
Genes are placed on KEGG's reference pathway by orthology. The organism may not use every step.

[Genes]
  I6G90_11300: peptidylprolyl isomerase [K03767; EC 5.2.1.8]

The pathway described above: Viral life cycle - HIV-1 - Aeromonas allosaccharophila
KEGG pathway aall03250
Class: Genetic Information Processing > Information processing in viruses
